Protein modification > phosphorylation > protein serine/threonine phosphatase superfamily > PPP Fe-Zn-dependent phosphatase families > PP7-class phosphatase
Cucumis sativus L., MapMan bin assignment (PLAZA 5.0)

Identifier: 18.4.25.1.6
Parent bin: Protein modification > phosphorylation > protein serine/threonine phosphatase superfamily > PPP Fe-Zn-dependent phosphatase families

Genes assigned to this bin (4):
CsaV3_3G000120, CsaV3_UNG153160, CsaV3_3G000110, CsaV3_5G026460
